Malonyl-CoA biosynthesis in Desulfoscipio gibsoniae DSM 7213

Class: Lipid metabolism. Proteins placed by automatic annotation (unreviewed entries).

Sub-pathway: malonyl-CoA from acetyl-CoA
Step 1 of 1: biotin carboxylase (EC 6.3.4.14). Genes: Desgi_2614 (R4KNB6)
  N(6)-biotinyl-L-lysyl-[protein] + hydrogencarbonate + ATP = N(6)-carboxybiotinyl-L-lysyl-[protein] + ADP + phosphate + H(+) [RHEA:13501]
